Pathway: Tryptophan metabolism - Remersonia thermophila
KEGG pathway rthe00380
Organism: Remersonia thermophila (Eukaryotes > Fungi > Ascomycetes > Sordariomycetes)
Genes are placed on KEGG's reference pathway by orthology. The organism may not use every step.
Class: Metabolism > Amino acid metabolism

Tryptophan metabolism, tryptophan => kynurenine => 2-aminomuconate (module M00038, partly present)
Step 1: L-Tryptophan => L-Formylkynurenine. L-Tryptophan + Oxygen <=> L-Formylkynurenine (R00678, EC 1.13.11.52). Catalysed by indoleamine 2,3-dioxygenase: VTJ83DRAFT_7248 (98128693), VTJ83DRAFT_7527 (98129003).
Step 2: L-Formylkynurenine => L-Kynurenine. Reaction R01959. No gene is listed for this step.
Step 3: L-Kynurenine => 3-Hydroxy-L-kynurenine. L-Kynurenine + Oxygen + NADPH + H+ <=> 3-Hydroxy-L-kynurenine + NADP+ + H2O (R01960, EC 1.14.13.9). Catalysed by kynurenine 3-monooxygenase: VTJ83DRAFT_3288 (98124293).
Step 4: 3-Hydroxy-L-kynurenine => 3-Hydroxyanthranilate. 3-Hydroxy-L-kynurenine + H2O <=> 3-Hydroxyanthranilate + L-Alanine (R02668, EC 3.7.1.3). Catalysed by kynureninase: VTJ83DRAFT_891 (98129228).
Step 5: 3-Hydroxyanthranilate => 2-Amino-3-carboxymuconate semialdehyde. 3-Hydroxyanthranilate + Oxygen <=> 2-Amino-3-carboxymuconate semialdehyde (R02665, EC 1.13.11.6). Catalysed by 3-hydroxyanthranilate 3,4-dioxygenase: VTJ83DRAFT_287 (98123831).
Step 6: 2-Amino-3-carboxymuconate semialdehyde => 2-Aminomuconate semialdehyde. Reaction R04323. No gene is listed for this step.
Step 7: 2-Aminomuconate semialdehyde => 2-Aminomuconate. Reaction R03889. No gene is listed for this step.

Further reactions
* 3-Hydroxyanthranilate => Cinnavalininate. 2 3-Hydroxyanthranilate + 4 Oxygen <=> Cinnavalininate + 2 Superoxide + 2 Hydrogen peroxide + 2 H+ (R02670, EC 1.11.1.21, 1.11.1.6). Catalysed by catalase: VTJ83DRAFT_2755 (98123704), VTJ83DRAFT_955 (98129299); catalase-peroxidase: VTJ83DRAFT_1445 (98122249).
* Indole-3-acetaldehyde => Indole-3-acetate. Indole-3-acetaldehyde + NAD+ + H2O <=> Indole-3-acetate + NADH + H+ (R02678, EC 1.2.1.3). Catalysed by aldehyde dehydrogenase (NAD+): VTJ83DRAFT_1011 (98121768), VTJ83DRAFT_6328 (98127671), VTJ83DRAFT_6996 (98128412).
* L-Tryptophan => Indolepyruvate. L-Tryptophan + H2O + Oxygen <=> Indolepyruvate + Ammonia + Hydrogen peroxide (R00677, EC 1.4.3.2). Catalysed by L-amino-acid oxidase: VTJ83DRAFT_4075 (98125168).
* Indolepyruvate => Didemethylasterriquinone D. 2 ATP + 2 Indolepyruvate <=> 2 AMP + 2 Diphosphate + Didemethylasterriquinone D (R13526, EC 6.4.1.12). Catalysed by didemethylasterriquinone D synthase: VTJ83DRAFT_2768 (98123718).
* 3-Indoleacetonitrile => Indole-3-acetate. 3-Indoleacetonitrile + 2 H2O <=> Indole-3-acetate + Ammonia (R03093, EC 3.5.5.1). Catalysed by nitrilase: VTJ83DRAFT_6874 (98128277).
* L-Formylkynurenine => Formylanthranilate. L-Formylkynurenine + H2O <=> Formylanthranilate + L-Alanine (R03936, EC 3.7.1.3). Catalysed by kynureninase: VTJ83DRAFT_891.
* L-Kynurenine => Anthranilate. L-Kynurenine + H2O <=> Anthranilate + L-Alanine (R00987, EC 3.7.1.3). Catalysed by kynureninase: VTJ83DRAFT_891.
* L-Kynurenine => 4-(2-Aminophenyl)-2,4-dioxobutanoate. L-Kynurenine + 2-Oxoglutarate <=> 4-(2-Aminophenyl)-2,4-dioxobutanoate + L-Glutamate (R01956, EC 2.6.1.7). Catalysed by kynurenine aminotransferase: VTJ83DRAFT_6359 (98127705).
* 3-Hydroxy-L-kynurenine => 4-(2-Amino-3-hydroxyphenyl)-2,4-dioxobutanoate. 3-Hydroxy-L-kynurenine + 2-Oxoglutarate <=> 4-(2-Amino-3-hydroxyphenyl)-2,4-dioxobutanoate + L-Glutamate (R04171, EC 2.6.1.7). Catalysed by kynurenine aminotransferase: VTJ83DRAFT_6359.
* 2-Oxoadipate => Glutaryl-CoA. 2-Oxoadipate + CoA + NAD+ <=> Glutaryl-CoA + CO2 + NADH + H+ (R01933, EC 1.2.1.-). Catalysed by dihydrolipoyl dehydrogenase: VTJ83DRAFT_2978 (98123951); 2-oxoglutarate dehydrogenase E2 component (dihydrolipoamide succinyltransferase): VTJ83DRAFT_3019 (98123998).
* Glutaryl-CoA => Crotonoyl-CoA. Glutaryl-CoA + Electron-transferring flavoprotein <=> Crotonoyl-CoA + Reduced electron-transferring flavoprotein + CO2 (R02488, EC 1.3.8.6). Catalysed by glutaryl-CoA dehydrogenase: VTJ83DRAFT_3154 (98124145).
* Crotonoyl-CoA => (S)-3-Hydroxybutanoyl-CoA. (S)-3-Hydroxybutanoyl-CoA <=> Crotonoyl-CoA + H2O (R03026, EC 4.2.1.17). Catalysed by enoyl-CoA hydratase: VTJ83DRAFT_1192 (98121968).
* Acetoacetyl-CoA => Acetyl-CoA. 2 Acetyl-CoA <=> CoA + Acetoacetyl-CoA (R00238, EC 2.3.1.9). Catalysed by acetyl-CoA C-acetyltransferase: VTJ83DRAFT_5057 (98126259), VTJ83DRAFT_617 (98127495).
* 5-Hydroxy-L-tryptophan => 5-Hydroxy-N-formylkynurenine. 5-Hydroxy-L-tryptophan + Oxygen <=> 5-Hydroxy-N-formylkynurenine (R02702, EC 1.13.11.52). Catalysed by indoleamine 2,3-dioxygenase: VTJ83DRAFT_7248, VTJ83DRAFT_7527.
* 5-Hydroxyindoleacetaldehyde => 5-Hydroxyindoleacetate. 5-Hydroxyindoleacetaldehyde + NAD+ + H2O <=> 5-Hydroxyindoleacetate + H+ + NADH (R04903, EC 1.2.1.3). Catalysed by aldehyde dehydrogenase (NAD+): VTJ83DRAFT_1011, VTJ83DRAFT_6328, VTJ83DRAFT_6996.
* Serotonin => Formyl-5-hydroxykynurenamine. Serotonin + Oxygen <=> Formyl-5-hydroxykynurenamine (R02909, EC 1.13.11.52). Catalysed by indoleamine 2,3-dioxygenase: VTJ83DRAFT_7248, VTJ83DRAFT_7527.
* Melatonin => Formyl-N-acetyl-5-methoxykynurenamine. Melatonin + Oxygen <=> Formyl-N-acetyl-5-methoxykynurenamine (R03628, EC 1.13.11.52). Catalysed by indoleamine 2,3-dioxygenase: VTJ83DRAFT_7248, VTJ83DRAFT_7527.

Other genes on the map
* VTJ83DRAFT_493 (98126117): aromatic amino acid aminotransferase I / 2-aminoadipate transaminase [K00838; EC 2.6.1.57, 2.6.1.39, 2.6.1.27, 2.6.1.5]
